Organism: Dongia mobilis. Proteins placed by automatic annotation (unreviewed entries).

Member: 3-hydroxyacyl-CoA dehydrogenase (EC 1.1.1.35). Genes: A8950_0155 (A0A4R6WWI7)
  a (3S)-3-hydroxyacyl-CoA + NAD(+) = a 3-oxoacyl-CoA + NADH + H(+) [RHEA:22432]

Pathway: fatty acid beta-oxidation (lipid metabolism) in Dongia mobilis.
